KDO(2)-lipid A biosynthesis in Marinobacter persicus

Class: Glycolipid biosynthesis. Proteins placed by automatic annotation (unreviewed entries).

Sub-pathway: KDO(2)-lipid A from CMP-3-deoxy-D-manno-octulosonate and lipid IV(A)
Step 3 of 4: Kdo2-lipid IVA acyltransferase (EC 2.3.1.241). Genes: lpxL (SAMN05216429_11180, A0A1I3X882)
  an alpha-Kdo-(2->4)-alpha-Kdo-(2->6)-lipid IVA + a fatty acyl-[ACP] = an alpha-Kdo-(2->4)-alpha-Kdo-(2->6)-(acyl)-lipid IVA + holo-[ACP] [RHEA:69396]

Not placed at a step:
Other members. Genes: acpP (B0H24_104117, A0A1I3S970)
